Clusters of the STRING functional association network
Organism: Lactiplantibacillus plantarum WCFS1
Each line gives the genes, then the name.

lp_0028, lp_0207, lp_0239, pts3C, lp_0248, lp_0249, lp_0250, lp_0251, lp_0252, kdgK, lp_1518, lp_1926, mutT -> Mostly uncharacterized, incl. Amidohydrolase family, and pfkB family carbohydrate kinase
pts3C, lp_0248, lp_0249, lp_0250, lp_0251, lp_0252, kdgK -> Mixed, incl. Amidohydrolase family, and pfkB family carbohydrate kinase
lp_0028, lp_0207, lp_0239, lp_1926, mutT -> Mixed, incl. Glycoside hydrolase family 65, C-terminal, and DeoR C-terminal sensor domain
lp_0111, lp_1430, lp_1431, lp_1433, lp_2792, lp_3615 -> Mixed, incl. Vesicle, and Mannosylation
lp_2604, lp_2606, nhaP2, iolT1, lp_3605, iolG, iolE, lp_3608, iolT2, lp_3612, lp_3613, lp_3614 -> Gfo/Idh/MocA-like oxidoreductase, C-terminal, and Sugar/inositol transporter
iolT1, lp_3605, iolG, iolE, lp_3608 -> Inositol phosphate metabolism
lp_0152, lp_0245, lp_0260, lp_0261, treR, treA, lp_0435, lp_0438, lp_0441, lp_0442, dus1, lp_0444, lp_0445, lp_0448, lp_0450, lp_0554, lp_0555, lp_0556, lp_0563, pbpX1, lp_2124, lp_2385, lp_2388, xynC, lp_2661, lp_2662, lp_2663, gntR, lp_2924, lp_3312, lp_3504, lp_3506, murQ1, lp_3509, lp_3510 -> Mixed, incl. UbiC transcription regulator-associated, and Beta-lactamase-related
lp_0152, lp_0245, lp_0260, lp_0261, treR, treA, lp_0435, lp_0438, lp_0441, lp_0442, dus1, lp_0444, lp_0445, lp_0448, lp_0450, lp_0554, lp_0555, lp_0556, lp_0563, xynC, lp_2661, lp_2662, lp_2663, gntR, lp_2924 -> Mixed, incl. UbiC transcription regulator-associated, and Cupin 2, conserved barrel
lp_0152, lp_0245, lp_0260, lp_0261, treR, treA, lp_0554, lp_0555, lp_0556, lp_0563, gntR, lp_2924 -> UbiC transcription regulator-associated, and Cupin 2, conserved barrel
lp_0152, lp_0245, lp_0563, gntR, lp_2924 -> UbiC transcription regulator-associated
lp_0435, lp_0438, lp_0441, lp_0442, dus1 -> Mixed, incl. Protein of unknown function DUF3284, and DUS-like, FMN-binding domain
ribC2, truB, rbfA, infB, lp_2042, nusA, rimP, lp_2049, cdsA, uppS, rrf, pyrH -> Mixed, incl. Ribosomal small subunit biogenesis, and FAD synthetase
pbpX1, lp_2124, lp_2385, lp_2388, lp_3312, lp_3504, lp_3506, murQ1, lp_3509, lp_3510 -> Mixed, incl. Beta-lactamase-related, and Nucleoplasm
lp_3504, lp_3506, murQ1, lp_3509, lp_3510 -> Mixed, incl. Nucleoplasm, and 6-phospho-N-acetylmuramidase
pbpX1, lp_2124, lp_2385, lp_2388, lp_3312 -> Beta-lactamase-related, and Major Facilitator Superfamily
lp_0026, lp_0096, lp_0154, lp_0155, lp_0156, lp_0240, thgA1, lp_0394, lp_0395, lp_0396, lp_0397, lp_0824, lp_1353, lp_1723, lp_1726, lp_1876, lp_2601, ccpB, lp_2759, lp_2760, lp_2787, lp_2813, lp_2913, lp_3078, lp_3237, lp_3238, nth2, lp_3243, lp_3244, lp_3318, lp_3489, lp_3537 -> Mixed, incl. Cof family, and Aldo/keto reductase family
rbfA, infB, lp_2042, nusA, rimP -> Ribosomal small subunit biogenesis, and Initiation factor
lp_0026, lp_0096, lp_0154, lp_0155, lp_0156, lp_0240, thgA1, lp_0394, lp_0395, lp_0396, lp_0397, lp_0824, lp_1353, lp_1723, lp_1726, lp_1876, lp_2601, ccpB, lp_2759, lp_2760, lp_2787, lp_2813, lp_2913, lp_3078, lp_3318, lp_3489, lp_3537 -> Mixed, incl. Cof family, and Aldo/keto reductase family
lp_0096, lp_0154, lp_0155, lp_0156, lp_0240, thgA1, lp_0394, lp_0395, lp_0396, lp_1353, lp_2787, lp_2813, lp_3078, lp_3318, lp_3489 -> Mixed, incl. Cof family, and Aldo/keto reductase family
lp_0096, lp_0154, lp_0155, lp_0156, lp_0240, lp_2787 -> Mixed, incl. Transcriptional regulator PadR-like family, and Haloacid dehalogenase-like hydrolase
thgA1, lp_0394, lp_0395, lp_0396, lp_3318 -> Mixed, incl. Transcription regulator HTH-like, and Galactoside O-acetyltransferase LacA-like
lp_0026, lp_0397, lp_0824, lp_1723, lp_1726, lp_1876, lp_2601, ccpB, lp_2759, lp_2760, lp_2913, lp_3537 -> Cof family, and Domain of unknown function DUF4767
lp_0026, lp_1876, lp_2759, lp_2760, lp_2913, lp_3537 -> Cof family
lp_3237, lp_3238, nth2, lp_3243, lp_3244 -> Mixed, incl. HhH-GPD domain, and NADPH-dependent FMN reductase
lp_0030, lp_0273, lp_0358, lp_0359, lp_0360, lp_0361, trpS, lp_0513, aad, lp_0858, lp_0924, lp_0926, lp_0927, lp_0928, asp1, asp2, lp_0931, lp_1000, lp_1163, lp_1174, lp_1394, lp_1395, lp_1700, lp_1701, lp_1702, lp_1703, lp_1704, lp_1705, lp_1706, lp_1708, rluD1, spx2, lp_1929, lp_1983, lp_2212, brnT, lp_2289, lp_2443, lp_2528, hdhD1, lp_2690, lp_2691, panE, lp_2826, lp_2847, ogt, mntH3, lp_2993, lp_2994, lp_3045, dps1, lp_3397, lp_3573, lp_3588, lp_3684 -> Mostly uncharacterized, incl. Transcription regulator Rrf2, and UspA
lp_0030, trpS, lp_0513, lp_0858, lp_0924, lp_0926, lp_0927, lp_0928, asp1, asp2, lp_0931, lp_1000, lp_1163, lp_1174, lp_1394, lp_1395, lp_1700, lp_1701, lp_1702, lp_1703, lp_1704, lp_1705, lp_1706, lp_1708, rluD1, spx2, lp_1929, lp_1983, lp_2289, lp_2443, lp_2528, hdhD1, lp_2690, lp_2691, panE, lp_2826, lp_2847, ogt, mntH3, lp_2993, lp_2994, lp_3045, dps1, lp_3397, lp_3573, lp_3684 -> Mostly uncharacterized, incl. UspA, and Vitamin metabolic process
lp_0030, trpS, lp_0513, lp_0858, lp_0924, lp_0926, lp_0927, lp_0928, asp1, asp2, lp_0931, lp_1163, lp_1174, lp_1700, lp_1701, lp_1702, lp_1703, lp_1704, lp_1705, lp_1706, lp_1708, rluD1, lp_1983, lp_2443, hdhD1, panE, mntH3, lp_2993, lp_2994, lp_3045, dps1, lp_3684 -> Mostly uncharacterized, incl. UspA, and tryptophan-tRNA ligase activity
lp_0030, trpS, lp_0513, lp_0858, lp_1163, lp_1174, lp_1700, lp_1701, lp_1702, lp_1703, lp_1704, lp_1705, lp_1706, lp_1708, rluD1, lp_1983, lp_2443, hdhD1, panE, mntH3, lp_2993, lp_3045, dps1 -> Mixed, incl. UspA, and tryptophan-tRNA ligase activity
trpS, lp_1700, lp_1701, lp_1702, lp_1703, lp_1704, lp_1705, lp_1706, rluD1, hdhD1, panE, mntH3, lp_2993 -> Mixed, incl. Ketopantoate reductase ApbA/PanE, and UspA
trpS, lp_1700, lp_1701, lp_1702, lp_1703, rluD1, hdhD1, panE -> Mixed, incl. Ketopantoate reductase ApbA/PanE, and tryptophan-tRNA ligase activity
lp_0030, lp_0513, lp_1163, lp_1174, lp_1708, lp_3045, dps1 -> Mixed, incl. Cell pole, and Ferritin-like
lp_0926, lp_0927, lp_0928, asp1, asp2 -> Alkaline shock protein Asp23, and Transglycosylase-associated protein
lp_2049, cdsA, uppS, rrf, pyrH -> Mixed, incl. De novo CTP biosynthetic process, and Peptidase M50
lp_1000, lp_1394, lp_1395, spx2, lp_1929, lp_2289, lp_2528, lp_2690, lp_2691, lp_2826, lp_2847, ogt, lp_3397, lp_3573 -> Mixed, incl. Response to abiotic stimulus, and Dihydrofolate reductase-like domain superfamily
lp_1000, lp_2289, lp_2528, lp_2826, lp_2847, ogt, lp_3397 -> Mixed, incl. Dihydrofolate reductase-like domain superfamily, and Nucleoside 2-deoxyribosyltransferase
lp_1394, lp_1395, spx2, lp_1929, lp_3573 -> Mixed, incl. Response to acid chemical, and ArsC family
lp_0273, aad, lp_2212, brnT, lp_3588 -> Transcription regulator Rrf2, and D-alanyl-D-alanine carboxypeptidase
lp_1228, msa, lp_1230, lp_2339, lp_2340, lp_2652, lp_3169, lp_3415, padR, padA -> Mixed, incl. UspA, and DNA binding HTH domain, AraC-type
lp_2339, lp_2340, lp_2652, padR, padA -> Calycin, and UspA
lp_1228, msa, lp_1230, lp_3169, lp_3415 -> DNA binding HTH domain, AraC-type, and Cell wall
